Pyrimidine metabolism - Thermanaerovibrio acidaminovorans
KEGG pathway tai00240
Organism: Thermanaerovibrio acidaminovorans (Prokaryotes > Bacteria > Synergistota > Thermanaerovibrio)
Genes are placed on KEGG's reference pathway by orthology. The organism may not use every step.
Class: Metabolism > Nucleotide metabolism

De novo pyrimidine biosynthesis, glutamine (+ PRPP) => UMP (module M00051, partly present)
1) L-Glutamine => Carbamoyl phosphate. 2 ATP + L-Glutamine + HCO3- + H2O <=> 2 ADP + Orthophosphate + L-Glutamate + Carbamoyl phosphate (R00575, EC 6.3.5.5). Catalysed by carbamoyl-phosphate synthase large subunit: Taci_1504.
2) Carbamoyl phosphate => N-Carbamoyl-L-aspartate. Carbamoyl phosphate + L-Aspartate <=> Orthophosphate + N-Carbamoyl-L-aspartate (R01397, EC 2.1.3.2). Catalysed by aspartate carbamoyltransferase catalytic subunit: Taci_1092.
3) N-Carbamoyl-L-aspartate <=> (S)-Dihydroorotate. (S)-Dihydroorotate + H2O <=> N-Carbamoyl-L-aspartate (R01993, EC 3.5.2.3). Catalysed by dihydroorotase: Taci_1091.
4) (S)-Dihydroorotate <=> Orotate. (S)-Dihydroorotate + NAD+ <=> Orotate + H+ + NADH (R01869, EC 1.3.1.14). Catalysed by dihydroorotate dehydrogenase electron transfer subunit: Taci_1090; dihydroorotate dehydrogenase (NAD+) catalytic subunit: Taci_1089.
5) Orotate + 5-Phospho-alpha-D-ribose 1-diphosphate <=> Orotidine 5'-phosphate. Orotidine 5'-phosphate + Diphosphate <=> Orotate + 5-Phospho-alpha-D-ribose 1-diphosphate (R01870, EC 2.4.2.10). Catalysed by orotate phosphoribosyltransferase: Taci_1087.
6) Orotidine 5'-phosphate => UMP. Orotidine 5'-phosphate <=> UMP + CO2 (R00965, EC 4.1.1.23). Catalysed by orotidine-5'-phosphate decarboxylase: Taci_1088.

Pyrimidine ribonucleotide biosynthesis, UMP => UDP/UTP,CDP/CTP (module M00052, partly present)
1) UMP <=> UDP. ATP + UMP <=> ADP + UDP (R00158, EC 2.7.4.22). Catalysed by uridylate kinase: Taci_0744.
2) UDP <=> UTP. Reaction R00156. No gene is listed for this step.
3) UTP => CTP. ATP + UTP + Ammonia <=> ADP + Orthophosphate + CTP (R00571, EC 6.3.4.2). Catalysed by CTP synthase: Taci_1250. Alternatively: ATP + UTP + L-Glutamine + H2O <=> ADP + Orthophosphate + CTP + L-Glutamate (R00573, EC 6.3.4.2). Catalysed by CTP synthase: Taci_1250.
4) CTP <=> CDP. Reaction R00570. No gene is listed for this step.

Pyrimidine deoxyribonucleotide biosynthesis, UDP => dTTP (module M00938, partly present)
1) UDP => dUDP. Reaction R02018. No gene is listed for this step.
2) dUDP <=> dUTP. Reaction R02331. No gene is listed for this step.
3) dUTP => dUMP. dUTP + H2O <=> dUMP + Diphosphate (R02100, EC 3.6.1.23). Catalysed by dUTP diphosphatase: Taci_0720.
4) dUMP => dTMP. 5,10-Methylenetetrahydrofolate + dUMP + NADPH + H+ <=> Tetrahydrofolate + dTMP + NADP+ (R06613, EC 2.1.1.148). Catalysed by thymidylate synthase (FAD): Taci_0819.
5) dTMP => dTDP. ATP + dTMP <=> ADP + dTDP (R02094, EC 2.7.4.9). Catalysed by dTMP kinase: Taci_1020.
6) dTDP <=> dTTP. Reaction R02093. No gene is listed for this step.

Further reactions
- 5,6-Dihydrouracil <=> 3-Ureidopropionate. 5,6-Dihydrouracil + H2O <=> 3-Ureidopropionate (R02269, EC 3.5.2.2). Catalysed by dihydropyrimidinase: Taci_0430.
- (R)-5,6-Dihydrothymine <=> (R)-3-Ureidoisobutyrate. (R)-5,6-Dihydrothymine + H2O <=> (R)-3-Ureidoisobutyrate (R03055, EC 3.5.2.2). Catalysed by dihydropyrimidinase: Taci_0430.
- Uracil => UMP. UMP + Diphosphate <=> Uracil + 5-Phospho-alpha-D-ribose 1-diphosphate (R00966, EC 2.4.2.9). Catalysed by uracil phosphoribosyltransferase: Taci_0942; pyrimidine operon attenuation protein / uracil phosphoribosyltransferase: Taci_1093.
- UMP => Uridine. UMP + H2O <=> Uridine + Orthophosphate (R00963, EC 3.1.3.5). Catalysed by 5'/3'-nucleotidase: Taci_0752; 5'-nucleotidase / UDP-sugar diphosphatase: Taci_0441.
- Uridine => UMP. ATP + Uridine <=> ADP + UMP (R00964, EC 2.7.1.48). Catalysed by uridine kinase: Taci_1361.
- Uridine => UMP. UTP + Uridine <=> UDP + UMP (R00967). Catalysed by uridine kinase: Taci_1361.
- Uridine => UMP. GTP + Uridine <=> GDP + UMP (R00968, EC 2.7.1.48). Catalysed by uridine kinase: Taci_1361.
- Uridine => UMP. ITP + Uridine <=> IDP + UMP (R00970). Catalysed by uridine kinase: Taci_1361.
- Uridine => Uracil. Uridine + H2O <=> Uracil + D-Ribose (R01080, EC 3.2.2.8). Catalysed by ribosylpyrimidine nucleosidase: Taci_0564.
- Uridine <=> Uracil. Uridine + Orthophosphate <=> Uracil + alpha-D-Ribose 1-phosphate (R01876, EC 2.4.2.2). Catalysed by pyrimidine-nucleoside phosphorylase: Taci_1021.
- Uridine => UMP. dGTP + Uridine <=> dGDP + UMP (R01880). Catalysed by uridine kinase: Taci_1361.
- Uridine => UMP. dTTP + Uridine <=> dTDP + UMP (R02097). Catalysed by uridine kinase: Taci_1361.
- Uridine => UMP. dCTP + Uridine <=> dCDP + UMP (R02327). Catalysed by uridine kinase: Taci_1361.
- Uridine => UMP. dUTP + Uridine <=> dUDP + UMP (R02332). Catalysed by uridine kinase: Taci_1361.
- dUMP => dUDP. ATP + dUMP <=> ADP + dUDP (R02098, EC 2.7.4.9). Catalysed by dTMP kinase: Taci_1020.
- dUMP => Deoxyuridine. dUMP + H2O <=> Deoxyuridine + Orthophosphate (R02102, EC 3.1.3.5). Catalysed by 5'/3'-nucleotidase: Taci_0752; 5'-nucleotidase / UDP-sugar diphosphatase: Taci_0441.
- Deoxyuridine <=> Uracil. Deoxyuridine + Orthophosphate <=> Uracil + 2-Deoxy-D-ribose 1-phosphate (R02484, EC 2.4.2.2). Catalysed by pyrimidine-nucleoside phosphorylase: Taci_1021.
- dTMP => Thymidine. dTMP + H2O <=> Thymidine + Orthophosphate (R01569, EC 3.1.3.5). Catalysed by 5'/3'-nucleotidase: Taci_0752; 5'-nucleotidase / UDP-sugar diphosphatase: Taci_0441.
- Thymidine <=> Thymine + 2-Deoxy-D-ribose 1-phosphate. Thymidine + Orthophosphate <=> Thymine + 2-Deoxy-D-ribose 1-phosphate (R01570, EC 2.4.2.2). Catalysed by pyrimidine-nucleoside phosphorylase: Taci_1021.
- dTTP => dTMP. dTTP + H2O <=> dTMP + Diphosphate (R11323, EC 3.6.1.9, 3.6.1.-). Catalysed by nucleoside triphosphate diphosphatase: Taci_1071; nucleoside triphosphate pyrophosphatase: Taci_0482.
- UTP => UMP. UTP + H2O <=> UMP + Diphosphate (R00662, EC 3.6.1.9, 3.6.1.-). Catalysed by nucleoside triphosphate diphosphatase: Taci_1071; nucleoside triphosphate pyrophosphatase: Taci_0482.
- UTP => dUTP. UTP + Formate <=> dUTP + CO2 + H2O (R11635, EC 1.1.98.6). Catalysed by ribonucleoside-triphosphate reductase (formate): Taci_0633.
- CTP => CMP. CTP + H2O <=> CMP + Diphosphate (R00515, EC 3.6.1.9, 3.6.1.-). Catalysed by nucleoside triphosphate diphosphatase: Taci_1071; nucleoside triphosphate pyrophosphatase: Taci_0482.
- Cytosine <=> Cytidine. Cytidine + Orthophosphate <=> Cytosine + alpha-D-Ribose 1-phosphate (R02296, EC 2.4.2.2). Catalysed by pyrimidine-nucleoside phosphorylase: Taci_1021.
- Cytidine => CMP. ATP + Cytidine <=> ADP + CMP (R00513, EC 2.7.1.48). Catalysed by uridine kinase: Taci_1361.
- CMP => Cytidine. CMP + H2O <=> Cytidine + Orthophosphate (R00511, EC 3.1.3.5). Catalysed by 5'/3'-nucleotidase: Taci_0752; 5'-nucleotidase / UDP-sugar diphosphatase: Taci_0441.
- Cytidine => CMP. UTP + Cytidine <=> UDP + CMP (R00516). Catalysed by uridine kinase: Taci_1361.
- CMP <=> CDP. ATP + CMP <=> ADP + CDP (R00512, EC 2.7.4.25). Catalysed by CMP/dCMP kinase: Taci_0780.
- dCMP => dUMP. dCMP + H2O <=> dUMP + Ammonia (R01663, EC 3.5.4.12). Catalysed by dCMP deaminase: Taci_1570.
- dCMP => Deoxycytidine. dCMP + H2O <=> Deoxycytidine + Orthophosphate (R01664, EC 3.1.3.5). Catalysed by 5'/3'-nucleotidase: Taci_0752; 5'-nucleotidase / UDP-sugar diphosphatase: Taci_0441.
- dCMP <=> dCDP. ATP + dCMP <=> ADP + dCDP (R01665, EC 2.7.4.25). Catalysed by CMP/dCMP kinase: Taci_0780.
- Deoxycytidine => Deoxyuridine. Deoxycytidine + H2O <=> Deoxyuridine + Ammonia (R02485, EC 3.5.4.5). Catalysed by cytidine deaminase: Taci_1065.
- Cytidine => CMP. GTP + Cytidine <=> GDP + CMP (R00517, EC 2.7.1.48). Catalysed by uridine kinase: Taci_1361.
- Cytidine => CMP. dATP + Cytidine <=> dADP + CMP (R01548). Catalysed by uridine kinase: Taci_1361.
- Cytidine => Uridine. Cytidine + H2O <=> Uridine + Ammonia (R01878, EC 3.5.4.5). Catalysed by cytidine deaminase: Taci_1065.
- Cytidine => CMP. dGTP + Cytidine <=> dGDP + CMP (R02091). Catalysed by uridine kinase: Taci_1361.
- Cytidine => Cytosine. Cytidine + H2O <=> Cytosine + D-Ribose (R02137, EC 3.2.2.8). Catalysed by ribosylpyrimidine nucleosidase: Taci_0564.
- Cytidine => CMP. dCTP + Cytidine <=> dCDP + CMP (R02371). Catalysed by uridine kinase: Taci_1361.
- Cytidine => CMP. dUTP + Cytidine <=> dUDP + CMP (R02372). Catalysed by uridine kinase: Taci_1361.
- CTP => dCTP. CTP + Formate <=> dCTP + CO2 + H2O (R11636, EC 1.1.98.6). Catalysed by ribonucleoside-triphosphate reductase (formate): Taci_0633.
- 2',3'-Cyclic UMP => 3'-UMP. 2',3'-Cyclic UMP + H2O <=> 3'-UMP (R03538, EC 3.1.4.16). Catalysed by 2',3'-cyclic-nucleotide 2'-phosphodiesterase: Taci_1261.
- 3'-UMP => Uridine. 3'-UMP + H2O <=> Uridine + Orthophosphate (R01877, EC 3.1.3.6). Catalysed by 5'/3'-nucleotidase: Taci_0752.
- 2',3'-Cyclic CMP => 3'-CMP. 2',3'-Cyclic CMP + H2O <=> 3'-CMP (R03929, EC 3.1.4.16). Catalysed by 2',3'-cyclic-nucleotide 2'-phosphodiesterase: Taci_1261.
- 3'-CMP => Cytidine. 3'-CMP + H2O <=> Cytidine + Orthophosphate (R02370, EC 3.1.3.6). Catalysed by 5'/3'-nucleotidase: Taci_0752.
